AGORA2 Bacteroides rodentium JCM 16496, a genome-scale metabolic model of Bacteroides rodentium JCM 16496: subsystems with one or two reactions

Aminobenzoate degradation
1. 4-Nitrophenyl phosphate phosphohydrolase, EC 3.1.3.1, 3.1.3.2, 3.1.3.41
   4-nitrophenyl phosphate(2-) + H2O → H+ + phosphate + 4-Hydroxynitrobenzene, p-Nitrophenol  (cytosol)
   Genes: Bacteroides_rodentium_JCM_16496__.RAST.CDS.2793 or Bacteroides_rodentium_JCM_16496__.RAST.CDS.2794 or Bacteroides_rodentium_JCM_16496__.RAST.CDS.1636 or Bacteroides_rodentium_JCM_16496__.RAST.CDS.2611

Glutathione metabolism
1. Alanyl Aminopeptidase (Cys-Gly), EC 3.4.11.1, 3.4.11.2, 3.4.11.23, 3.4.13.-, 3.4.13.18
   L-cysteinylglycine + H2O → L-cysteine + Glycine  (cytosol)
   Genes: (Bacteroides_rodentium_JCM_16496__.RAST.CDS.933 or Bacteroides_rodentium_JCM_16496__.RAST.CDS.1106) or (Bacteroides_rodentium_JCM_16496__.RAST.CDS.3943 or Bacteroides_rodentium_JCM_16496__.RAST.CDS.2087 or Bacteroides_rodentium_JCM_16496__.RAST.CDS.2088)
2. glutathione disulfide reductase, EC 1.8.1.7
   2 Reduced glutathione + NADP+ ⇌ Oxidized glutathione + H+ + NADPH  (cytosol)

Beta-alanine metabolism
1. Aspartate 1-Decarboxylase, EC 4.1.1.11, 4.1.1.15
   L-aspartate + H+ → beta-alanine + CO2  (cytosol)
   Genes: Bacteroides_rodentium_JCM_16496__.RAST.CDS.4117

Butanoate metabolism
1. Butyrate kinase, reversible, EC 2.7.2.7
   ATP + Butyrate ⇌ ADP + Butanoyl phosphate  (cytosol)
   Genes: Bacteroides_rodentium_JCM_16496__.RAST.CDS.5226
2. Phosphate butyryltransferase (EC 2.3.1.19)
   Butanoyl-CoA + phosphate ⇌ Butanoyl phosphate + CoA  (cytosol)
   Genes: Bacteroides_rodentium_JCM_16496__.RAST.CDS.5225

Benzoate degradation
1. 4-carboxymuconolactone decarboxylase, EC 4.1.1.44
   2-Carboxy-2,5-dihydro-5-oxofuran-2-acetate + H+ → 5-Oxo-4,5-dihydrofuran-2-acetate + CO2  (cytosol)
   Genes: Bacteroides_rodentium_JCM_16496__.RAST.CDS.787

Nucleotide sugar metabolism
1. Glucose-1-Phosphate Thymidylyltransferase, EC 2.7.7.24
   dTTP + D-Glucose 1-phosphate + H+ → dTDP-glucose(2-) + Diphosphate  (cytosol)
   Genes: Bacteroides_rodentium_JCM_16496__.RAST.CDS.3478 or Bacteroides_rodentium_JCM_16496__.RAST.CDS.3694 or Bacteroides_rodentium_JCM_16496__.RAST.CDS.3477 or Bacteroides_rodentium_JCM_16496__.RAST.CDS.4878
2. DTDPglucose 4, 6-Dehydratase, EC 4.2.1.46
   dTDP-glucose(2-) → dTDP-4-dehydro-6-deoxy-alpha-D-glucose(2-) + H2O  (cytosol)
   Genes: Bacteroides_rodentium_JCM_16496__.RAST.CDS.4875 or Bacteroides_rodentium_JCM_16496__.RAST.CDS.3693 or Bacteroides_rodentium_JCM_16496__.RAST.CDS.3481 or Bacteroides_rodentium_JCM_16496__.RAST.CDS.4874

tRNA Charging
1. Glutamyl-tRNA synthetase, EC 6.1.1.17
   ATP + L-glutamate + tRNA (Glu) → AMP + L-Glutamyl-tRNA(Glu) + Diphosphate  (cytosol)
   Genes: Bacteroides_rodentium_JCM_16496__.RAST.CDS.1484

Tetrahydrobiopterin metabolism
1. GTP Cyclohydrolase I, EC 3.5.4.16
   GTP + H2O → 7,8-dihydroneopterin 3-triphosphate(4-) + Formate + H+  (cytosol)
   Genes: Bacteroides_rodentium_JCM_16496__.RAST.CDS.2748

Miscellaneous
1. Carboxylic Acid Dissociation, EC 4.2.1.1
   CO2 + H2O ⇌ H+ + Bicarbonate  (cytosol)

Drug metabolism
1. H+/K+ Gastric/Non-Gastric P-ATPase And ABC ATPase, periplasmatic, EC 3.6.3.10, 3.6.3.12
   ATP [cytosol] + H2O [cytosol] + potassium [periplasm] → ADP [cytosol] + H+ [periplasm] + potassium [cytosol] + phosphate [cytosol]

Squalene and cholesterol synthesis
1. Isopentenyl-Diphosphate D-Isomerase, EC 5.3.3.2
   Isopentenyl diphosphate ⇌ Dimethylallyl diphosphate  (cytosol)
   Genes: Bacteroides_rodentium_JCM_16496__.RAST.CDS.1033 or Bacteroides_rodentium_JCM_16496__.RAST.CDS.4147

Others
1. NADPH protein-disulfide oxidoreductase
   NADP+ + Protein dithiol ⇌ H+ + NADPH + Protein disulfide  (cytosol)
   Genes: Bacteroides_rodentium_JCM_16496__.RAST.CDS.3331 or Bacteroides_rodentium_JCM_16496__.RAST.CDS.3329 or Bacteroides_rodentium_JCM_16496__.RAST.CDS.3330

Sulfur metabolism
1. Sulfate adenyltransferase, EC 2.7.7.4
   ATP + GTP + H2O + sulfate → 5-adenylyl sulfate(2-) + GDP + phosphate + Diphosphate  (cytosol)
   Genes: Bacteroides_rodentium_JCM_16496__.RAST.CDS.1770 and Bacteroides_rodentium_JCM_16496__.RAST.CDS.1772
2. Thioredoxin reductase (EC 1.8.1.9)
   H+ + NADPH + Oxidized thioredoxin ⇌ NADP+ + Reduced thioredoxin  (cytosol)
   Genes: Bacteroides_rodentium_JCM_16496__.RAST.CDS.2572

ROS detoxification
1. Superoxide Dismutase, EC 1.15.1.1
   2 H+ + 2 superoxide → Hydrogen peroxide + O2  (cytosol)
   Genes: Bacteroides_rodentium_JCM_16496__.RAST.CDS.761
2. hydrogen peroxide reductase (thioredoxin), EC 1.11.1.7
   Hydrogen peroxide + Reduced thioredoxin → 2 H2O + Oxidized thioredoxin  (cytosol)
   Genes: Bacteroides_rodentium_JCM_16496__.RAST.CDS.4807 or Bacteroides_rodentium_JCM_16496__.RAST.CDS.2511